Fatty acid biosynthesis in Candidatus Liberibacter africanus PTSAPSY
Subsystem of KBase model GCF_001021085.1, a genome-scale metabolic model of Candidatus Liberibacter africanus PTSAPSY. It holds 30 reactions and 9 genes.
The model file names no subsystems; reactions are grouped by the subsystem or pathway that their identifiers have in BiGG, VMH, KEGG or MetaCyc, so a group may be only a fragment of its pathway.

1. biotin-carboxyl-carrier-protein:carbon-dioxide ligase (ADP-forming) (rxn06672_c0), EC 6.3.4.14
   ATP + H2CO3 + Holo-[carboxylase] ⇌ ADP + Phosphate + H+ + Carboxybiotin-carboxyl-carrier protein  (cytosol)
   Genes: G293_RS00945 and G293_RS00950
   KEGG R04385

2. (3R)-3-Hydroxypalmitoyl-[acyl-carrier-protein]:NADP+ oxidoreductase (rxn05336_c0), EC 1.1.1.100, 2.3.1.85, 2.3.1.86
   NADP + R-3-hydroxypalmitoyl-acyl-carrierprotein- ⇌ NADPH + 3-oxohexadecanoyl-acp  (cytosol)
   Genes: G293_RS03690
   KEGG R04543

3. (3R)-3-Hydroxydodecanoyl-[acyl-carrier-protein]:NADP+ oxidoreductase (rxn05340_c0), EC 1.1.1.100, 2.3.1.85, 2.3.1.86
   NADP + D-3-Hydroxydodecanoyl-[acp] ⇌ NADPH + 3-oxododecanoyl-acp  (cytosol)
   Genes: G293_RS03690
   KEGG R04964

4. Butyryl-[acyl-carrier protein]:malonyl-CoA C-acyltransferase(decarboxylating, oxoacyl- and enoyl-reducing) (rxn05322_c0), EC 1.3.1.9, 2.3.1.86
   NADH + 2 H+ + But-2-enoyl-[acyl-carrier protein] → NAD + Butyryl-ACP  (cytosol)
   Genes: G293_RS04540 and G293_RS02800
   KEGG R04429

5. butyryl-[acyl-carrier protein]:malonyl-[acyl-carrier-protein] C-acyltransferase (decarboxylating) (rxn05346_c0), EC 2.3.1.179, 2.3.1.180, 2.3.1.41
   Butyryl-ACP + Malonyl-acyl-carrierprotein- → CO2 + 3-Oxohexanoyl-[acp] + ACP  (cytosol)
   Genes: (G293_RS03860 and G293_RS03700) or G293_RS02805
   KEGG R04952

6. (3R)-3-Hydroxyhexanoyl-[acyl-carrier-protein]:NADP+ oxidoreductase (rxn05337_c0), EC 1.1.1.100, 2.3.1.85, 2.3.1.86
   NADP + D-3-Hydroxyhexanoyl-[acp] ⇌ NADPH + 3-Oxohexanoyl-[acp]  (cytosol)
   Genes: G293_RS03690
   KEGG R04953

7. [Acyl-carrier-protein] acetyltransferase (rxn05458_c0)
   CoA + H+ + hexadecanoyl-acp ⇌ Palmitoyl-CoA + ACP  (cytosol)
   Genes: G293_RS03685

8. Malonyl-CoA:[acyl-carrier-protein] S-malonyltransferase (rxn05465_c0), EC 2.3.1.39, 2.3.1.85, 2.3.1.86
   H+ + Malonyl-CoA + ACP ⇌ CoA + Malonyl-acyl-carrierprotein-  (cytosol)
   Genes: G293_RS03685
   KEGG R01626

9. hexanoyl-[acyl-carrier protein]:malonyl-[acyl-carrier-protein] C-acyltransferase (decarboxylating) (rxn05350_c0), EC 2.3.1.179, 2.3.1.180, 2.3.1.41
   H+ + Hexanoyl-ACP + Malonyl-acyl-carrierprotein- → CO2 + 3-oxooctanoyl-acp + ACP  (cytosol)
   Genes: (G293_RS03860 and G293_RS03700) or G293_RS02805
   KEGG R04957

10. (3R)-3-Hydroxyoctanoyl-[acyl-carrier-protein]:NADP+ oxidoreductase (rxn05341_c0), EC 1.1.1.100, 2.3.1.85, 2.3.1.86
   NADP + (R)-3-Hydroxyoctanoyl-[acyl-carrier protein] ⇌ NADPH + H+ + 3-oxooctanoyl-acp  (cytosol)
   Genes: G293_RS03690
   KEGG R04536

11. acetyl-CoA:[acyl-carrier-protein] S-acetyltransferase (rxn05349_c0), EC 2.3.1.179, 2.3.1.180, 2.3.1.38
   Acetyl-CoA + ACP ⇌ CoA + Acetyl-ACP  (cytosol)
   Genes: G293_RS03860 and G293_RS03700
   KEGG R01624

12. Acyl-[acyl-carrier-protein]:malonyl-[acyl-carrier-protein] C-acyltransferase (decarboxylating) (rxn05347_c0), EC 2.3.1.179, 2.3.1.180, 2.3.1.41
   Malonyl-acyl-carrierprotein- + Acetyl-ACP → CO2 + Acetoacetyl-ACP + ACP  (cytosol)
   Genes: (G293_RS03860 and G293_RS03700) or G293_RS02805
   KEGG R04355

13. (3R)-3-Hydroxybutanoyl-[acyl-carrier protein]:NADP+ oxidoreductase (rxn05339_c0), EC 1.1.1.100, 2.3.1.85, 2.3.1.86
   NADP + (R)-3-Hydroxybutanoyl-[acyl-carrier protein] ⇌ NADPH + Acetoacetyl-ACP  (cytosol)
   Genes: G293_RS03690
   KEGG R04533

14. fatty acyl-ACP synthase (n-C8:0ACP), mitochondrial, lumped reaction (rxn09422_c0)
   6 NADPH + 6 H+ + 3 Malonyl-acyl-carrierprotein- + Acetyl-ACP → 3 H2O + 6 NADP + 3 CO2 + Octanoyl-ACP + 3 ACP  (cytosol)

15. Octanoyl-[acyl-carrier protein]:malonyl-[acyl-carrier-protein] C-acyltransferase (decarboxylating) (rxn05343_c0), EC 2.3.1.179, 2.3.1.180, 2.3.1.41
   Octanoyl-ACP + Malonyl-acyl-carrierprotein- → CO2 + 3-oxodecanoyl-acp + ACP  (cytosol)
   Genes: (G293_RS03860 and G293_RS03700) or G293_RS02805
   KEGG R04960

16. (3R)-3-Hydroxydecanoyl-[acyl-carrier-protein]:NADP+ oxidoreductase (rxn05338_c0), EC 1.1.1.100, 2.3.1.85, 2.3.1.86
   NADP + (R)-3-Hydroxydecanoyl-[acyl-carrier protein] ⇌ NADPH + H+ + 3-oxodecanoyl-acp  (cytosol)
   Genes: G293_RS03690
   KEGG R04534

17. Decanoyl-[acyl-carrier protein]:malonyl-[acyl-carrier-protein] C-acyltransferase (decarboxylating) (rxn05348_c0), EC 2.3.1.179, 2.3.1.180, 2.3.1.41
   Decanoyl-ACP + Malonyl-acyl-carrierprotein- → CO2 + 3-oxododecanoyl-acp + ACP  (cytosol)
   Genes: (G293_RS03860 and G293_RS03700) or G293_RS02805
   KEGG R04963

18. dodecanoyl-[acyl-carrier-protein]:malonyl-[acyl-carrier-protein] C-acyltransferase (decarboxylating) (rxn05345_c0), EC 2.3.1.179, 2.3.1.180, 2.3.1.41
   Dodecanoyl-ACP + Malonyl-acyl-carrierprotein- → CO2 + 3-oxotetradecanoyl-acp + ACP  (cytosol)
   Genes: (G293_RS03860 and G293_RS03700) or G293_RS02805
   KEGG R04726

19. (3R)-3-Hydroxytetradecanoyl-[acyl-carrier-protein]:NADP+ oxidoreductase (rxn05342_c0), EC 1.1.1.100, 2.3.1.85, 2.3.1.86
   NADP + HMA ⇌ NADPH + 3-oxotetradecanoyl-acp  (cytosol)
   Genes: G293_RS03690
   KEGG R04566

20. Tetradecanoyl-[acyl-carrier protein]:malonyl-[acyl-carrier-protein] C-acyltransferase (decarboxylating) (rxn05344_c0), EC 2.3.1.179, 2.3.1.180, 2.3.1.41
   Myristoyl-ACP + Malonyl-acyl-carrierprotein- → CO2 + 3-oxohexadecanoyl-acp + ACP  (cytosol)
   Genes: (G293_RS03860 and G293_RS03700) or G293_RS02805
   KEGG R04968

21. rxn07579 (rxn07579_c0), EC 1.3.1.-, 1.3.1.9
   NADH + H+ + (2E)-Octadecenoyl-[acp] ⇌ NAD + Stearoyl-[acyl-carrier protein]  (cytosol)
   Genes: G293_RS04540 and G293_RS02800
   KEGG R07765

22. Octanoyl-[acyl-carrier protein]:malonyl-CoA C-acyltransferase(decarboxylating, oxoacyl- and enoyl-reducing) (rxn05325_c0), EC 1.3.1.9, 2.3.1.86
   NADH + H+ + (2E)-Octenoyl-[acp] → NAD + Octanoyl-ACP  (cytosol)
   Genes: G293_RS04540 and G293_RS02800
   KEGG R04958

23. Hexadecanoyl-[acyl-carrier protein]:malonyl-CoA C-acyltransferase(decarboxylating, oxoacyl- and enoyl-reducing) (rxn05328_c0), EC 1.3.1.9, 2.3.1.86
   NADH + H+ + (2E)-Hexadecenoyl-[acp] → NAD + hexadecanoyl-acp  (cytosol)
   Genes: G293_RS04540 and G293_RS02800
   KEGG R04969

24. Tetradecanoyl-[acyl-carrier protein]:malonyl-CoA C-acyltransferase(decarboxylating, oxoacyl- and enoyl-reducing) (rxn05323_c0), EC 1.3.1.9, 2.3.1.86
   NADH + 2 H+ + (2E)-Tetradecenoyl-[acp] → NAD + Myristoyl-ACP  (cytosol)
   Genes: G293_RS04540 and G293_RS02800
   KEGG R04966

25. Hexanoyl-[acyl-carrier protein]:malonyl-CoA C-acyltransferase(decarboxylating, oxoacyl- and enoyl-reducing) (rxn05326_c0), EC 1.3.1.9, 2.3.1.86
   NADH + H+ + (2E)-Hexenoyl-[acp] → NAD + Hexanoyl-ACP  (cytosol)
   Genes: G293_RS04540 and G293_RS02800
   KEGG R04955

26. Myristicoyl-CoA desaturase (n-C14:0CoA -> n-C14:1CoA) (rxn09460_c0)
   2 H2O + NADP + Tetradecenoyl-CoA → NADPH + O2 + 2 H+ + Myristoyl-CoA  (cytosol)

27. (3R)-3-Hydroxybutanoyl-[acyl-carrier-protein] hydro-lyase (rxn05333_c0), EC 2.3.1.85, 2.3.1.86, 4.2.1.58
   (R)-3-Hydroxydecanoyl-[acyl-carrier protein] → H2O + H+ + (2E)-Decenoyl-[acp]  (cytosol)
   KEGG R04535

28. Decanoyl-[acyl-carrier protein]:malonyl-CoA C-acyltransferase(decarboxylating, oxoacyl- and enoyl-reducing) (rxn05327_c0), EC 1.3.1.9, 2.3.1.86
   NADH + 2 H+ + (2E)-Decenoyl-[acp] → NAD + Decanoyl-ACP  (cytosol)
   Genes: G293_RS04540 and G293_RS02800
   KEGG R04961

29. (3R)-3-Hydroxybutanoyl-[acyl-carrier-protein] hydro-lyase (rxn05331_c0), EC 2.3.1.85, 2.3.1.86, 4.2.1.58
   D-3-Hydroxydodecanoyl-[acp] → H2O + (2E)-Dodecenoyl-[acp]  (cytosol)
   KEGG R04965

30. Dodecanoyl-[acyl-carrier protein]:malonyl-CoA C-acyltransferase(decarboxylating, oxoacyl- and enoyl-reducing) (rxn05324_c0), EC 1.3.1.9, 2.3.1.86
   NADH + 2 H+ + (2E)-Dodecenoyl-[acp] → NAD + Dodecanoyl-ACP  (cytosol)
   Genes: G293_RS04540 and G293_RS02800
   KEGG R04724

Genes: G293_RS03860, G293_RS03700, G293_RS02805, G293_RS00945, G293_RS00950, G293_RS04540, G293_RS02800, G293_RS03685, G293_RS03690